A KEGG organism pathway
Organism: Acutalibacter muris (Prokaryotes > Bacteria > Clostridia > Acutalibacter)
Derived from the reference map by orthology, which does not show that the pathway is active here.

[Reaction sequence 1]
Step 1: Pyruvate => (S)-2-Acetolactate. (S)-2-Acetolactate + CO2 <=> 2 Pyruvate (R00226, EC 2.2.1.6). Catalysed by acetolactate synthase I/II/III large subunit: ADH66_04595, ADH66_10125; acetolactate synthase I/III small subunit: ADH66_04590, ADH66_10120.
Step 2: (S)-2-Acetolactate <=> 3-Hydroxy-3-methyl-2-oxobutanoic acid (R05071, EC 1.1.1.86). Catalysed by ketol-acid reductoisomerase: ADH66_04580.
Step 3: 3-Hydroxy-3-methyl-2-oxobutanoic acid <=> (R)-2,3-Dihydroxy-3-methylbutanoate. (R)-2,3-Dihydroxy-3-methylbutanoate + NADP+ <=> 3-Hydroxy-3-methyl-2-oxobutanoic acid + NADPH + H+ (R04440, EC 1.1.1.86). Catalysed by ketol-acid reductoisomerase: ADH66_04580.
- Alternative to steps 2-3: (S)-2-Acetolactate => (R)-2,3-Dihydroxy-3-methylbutanoate. (R)-2,3-Dihydroxy-3-methylbutanoate + NADP+ <=> (S)-2-Acetolactate + NADPH + H+ (R04439, EC 1.1.1.86). Catalysed by ketol-acid reductoisomerase: ADH66_04580.
Step 4: (R)-2,3-Dihydroxy-3-methylbutanoate => 3-Methyl-2-oxobutanoic acid. (R)-2,3-Dihydroxy-3-methylbutanoate <=> 3-Methyl-2-oxobutanoic acid + H2O (R04441, EC 4.2.1.9). Catalysed by dihydroxy-acid dehydratase: ADH66_04565, ADH66_02080.
Step 5: 3-Methyl-2-oxobutanoic acid => L-Valine. L-Valine + 2-Oxoglutarate <=> 3-Methyl-2-oxobutanoic acid + L-Glutamate (R01214, EC 2.6.1.42). Catalysed by branched-chain amino acid aminotransferase: ADH66_02575.
Step 6: New starting compound: 2-Oxobutanoate => (S)-2-Aceto-2-hydroxybutanoate. Pyruvate + 2-Oxobutanoate <=> (S)-2-Aceto-2-hydroxybutanoate + CO2 (R08648, EC 2.2.1.6). Catalysed by acetolactate synthase I/II/III large subunit: ADH66_04595, ADH66_10125; acetolactate synthase I/III small subunit: ADH66_04590, ADH66_10120.
Step 7: (S)-2-Aceto-2-hydroxybutanoate <=> (R)-3-Hydroxy-3-methyl-2-oxopentanoate (R05069, EC 1.1.1.86). Catalysed by ketol-acid reductoisomerase: ADH66_04580.
Step 8: (R)-3-Hydroxy-3-methyl-2-oxopentanoate <=> (R)-2,3-Dihydroxy-3-methylpentanoate. (R)-2,3-Dihydroxy-3-methylpentanoate + NADP+ <=> (R)-3-Hydroxy-3-methyl-2-oxopentanoate + NADPH + H+ (R05068, EC 1.1.1.86). Catalysed by ketol-acid reductoisomerase: ADH66_04580.
Step 9: (R)-2,3-Dihydroxy-3-methylpentanoate => (S)-3-Methyl-2-oxopentanoic acid. (R)-2,3-Dihydroxy-3-methylpentanoate <=> (S)-3-Methyl-2-oxopentanoic acid + H2O (R05070, EC 4.2.1.9). Catalysed by dihydroxy-acid dehydratase: ADH66_04565, ADH66_02080.
Step 10: (S)-3-Methyl-2-oxopentanoic acid => L-Isoleucine. L-Isoleucine + 2-Oxoglutarate <=> (S)-3-Methyl-2-oxopentanoic acid + L-Glutamate (R02199, EC 2.6.1.42). Catalysed by branched-chain amino acid aminotransferase: ADH66_02575.

[Reaction sequence 2]
Step 1: 3-Methyl-2-oxobutanoic acid + Acetyl-CoA => alpha-Isopropylmalate. alpha-Isopropylmalate + CoA <=> Acetyl-CoA + 3-Methyl-2-oxobutanoic acid + H2O (R01213, EC 2.3.3.13). Catalysed by 2-isopropylmalate synthase: ADH66_01600.
Step 2: alpha-Isopropylmalate <=> (2R,3S)-3-Isopropylmalate. alpha-Isopropylmalate <=> 2-Isopropylmaleate + H2O (R03968, EC 4.2.1.33). Catalysed by 3-isopropylmalate/(R)-2-methylmalate dehydratase large subunit: ADH66_16395; 3-isopropylmalate/(R)-2-methylmalate dehydratase small subunit: ADH66_16415. Then: (2R,3S)-3-Isopropylmalate <=> 2-Isopropylmaleate + H2O (R04001, EC 4.2.1.33). Catalysed by 3-isopropylmalate/(R)-2-methylmalate dehydratase large subunit: ADH66_16395; 3-isopropylmalate/(R)-2-methylmalate dehydratase small subunit: ADH66_16415.
Step 3: (2R,3S)-3-Isopropylmalate => 4-Methyl-2-oxopentanoate. (2R,3S)-3-Isopropylmalate + NAD+ <=> (2S)-2-Isopropyl-3-oxosuccinate + NADH + H+ (R04426, EC 1.1.1.85). Catalysed by 3-isopropylmalate dehydrogenase: ADH66_16580. Then: 4-Methyl-2-oxopentanoate + CO2 <=> (2S)-2-Isopropyl-3-oxosuccinate (R01652). Non-enzymatic.

[Reaction sequence 3 (genes listed for only part of it)]
Step 1: Pyruvate => (R)-2-Methylmalate. Reaction R07399. No gene is listed for this step.
Step 2: (R)-2-Methylmalate => 2-Methylmaleate. (R)-2-Methylmalate <=> 2-Methylmaleate + H2O (R03896, EC 4.2.1.35). Catalysed by 3-isopropylmalate/(R)-2-methylmalate dehydratase large subunit: ADH66_16395; 3-isopropylmalate/(R)-2-methylmalate dehydratase small subunit: ADH66_16415.
Step 3: 2-Methylmaleate => D-erythro-3-Methylmalate. 2-Methylmaleate + H2O <=> D-erythro-3-Methylmalate (R03898, EC 4.2.1.35). Catalysed by 3-isopropylmalate/(R)-2-methylmalate dehydratase large subunit: ADH66_16395; 3-isopropylmalate/(R)-2-methylmalate dehydratase small subunit: ADH66_16415.
Step 4: D-erythro-3-Methylmalate => 2-Oxobutanoate. 2-Oxobutanoate + CO2 + NADH + H+ <=> D-erythro-3-Methylmalate + NAD+ (R00994, EC 1.1.1.85). Catalysed by 3-isopropylmalate dehydrogenase: ADH66_16580.

[Further reactions]
- L-Threonine => 2-Oxobutanoate. L-Threonine <=> 2-Oxobutanoate + Ammonia (R00996, EC 4.3.1.19). Catalysed by threonine dehydratase: ADH66_04610.
- L-Leucine <=> 4-Methyl-2-oxopentanoate. L-Leucine + 2-Oxoglutarate <=> 4-Methyl-2-oxopentanoate + L-Glutamate (R01090, EC 2.6.1.42). Catalysed by branched-chain amino acid aminotransferase: ADH66_02575.

The pathway described above: Valine, leucine and isoleucine biosynthesis - Acutalibacter muris
KEGG pathway amur00290
Class: Metabolism > Amino acid metabolism

[Modules complete in this genome]
- Valine/isoleucine biosynthesis, pyruvate => valine / 2-oxobutanoate => isoleucine (M00019)
- Isoleucine biosynthesis, threonine => 2-oxobutanoate => isoleucine (M00570)
- Leucine biosynthesis, 2-oxoisovalerate => 2-oxoisocaproate (M00432)
